Organism: Marinomonas polaris DSM 16579. Proteins placed by automatic annotation (unreviewed entries).

Member: D-glycero-beta-D-manno-heptose-7-phosphate kinase (EC 2.7.1.167); D-glycero-beta-D-manno-heptose 1-phosphate adenylyltransferase (EC 2.7.7.70). Genes: hldE (SAMN02745753_03622, A0A1M5IKM0)
  D-glycero-beta-D-manno-heptose 7-phosphate + ATP = D-glycero-beta-D-manno-heptose 1,7-bisphosphate + ADP + H(+) [RHEA:27473]
  D-glycero-beta-D-manno-heptose 1-phosphate + ATP + H(+) = ADP-D-glycero-beta-D-manno-heptose + diphosphate [RHEA:27465]
Member: lipid IVA 3-deoxy-D-manno-octulosonic acid transferase (EC 2.4.99.12). Genes: SAMN02745753_03620 (A0A1M5IJ02)
  lipid IVA (E. coli) + CMP-3-deoxy-beta-D-manno-octulosonate = alpha-Kdo-(2->6)-lipid IVA (E. coli) + CMP + H(+) [RHEA:28066]
Member: 3-deoxy-D-manno-octulosonic acid kinase (EC 2.7.1.166). Genes: kdkA (SAMN02745753_00366, A0A1M4TST8)
  an alpha-Kdo-(2->6)-lipid IVA + ATP = a 4-O-phospho-alpha-Kdo-(2->6)-lipid IVA + ADP + H(+) [RHEA:74271]

Pathway: LPS core biosynthesis (bacterial outer membrane biogenesis) in Marinomonas polaris DSM 16579.
